Organism: Bos taurus

Ligands in cell-cell communication lists:
- EFNB2: listed by ConnectomeDB2025; inferred from the human pair; PMID 15745950

Receptor: GRM1